Organism: Bifidobacterium adolescentis ATCC 15703. Proteins placed by automatic annotation (unreviewed entries).

Sub-pathway: ppGpp from GTP
Step 1 of 2: GTP diphosphokinase (EC 2.7.6.5). Genes: relA (BAD_1002, A1A250)
  GTP + ATP = guanosine 3'-diphosphate 5'-triphosphate + AMP [RHEA:22088]

Pathway: ppGpp biosynthesis (purine metabolism) in Bifidobacterium adolescentis ATCC 15703.
